A KEGG organism pathway
Organism: Tepidiforma bonchosmolovskayae (Prokaryotes > Bacteria > Chloroflexota > Tepidiforma)
The steps and any description are KEGG's general ones. This genome's genes are matched to them by orthology.

Reactions
* D-Ribose 5-phosphate + D-Glyceraldehyde 3-phosphate + L-Glutamine => Pyridoxal phosphate. D-Ribose 5-phosphate + D-Glyceraldehyde 3-phosphate + L-Glutamine <=> Pyridoxal phosphate + L-Glutamate + 3 H2O + Orthophosphate (R10089, EC 4.3.3.6). Catalysed by pyridoxal 5'-phosphate synthase pdxS subunit: pdxS (Tbon_08045); pyridoxal 5'-phosphate synthase pdxT subunit: pdxT (Tbon_06845).
* O-Phospho-4-hydroxy-L-threonine => 4-Hydroxy-L-threonine. O-Phospho-4-hydroxy-L-threonine + H2O <=> 4-Hydroxy-L-threonine + Orthophosphate (R05086, EC 4.2.3.1). Catalysed by threonine synthase: Tbon_00400, Tbon_04500.

This pathway is Vitamin B6 metabolism - Tepidiforma bonchosmolovskayae.
KEGG pathway tbh00750
Class: Metabolism > Metabolism of cofactors and vitamins

Modules complete in this genome
* Pyridoxal phosphate biosynthesis, R5P + glyceraldehyde-3P + glutamine => pyridoxal-P (M00916)
